Glycosphingolipid biosynthesis - ganglio series - Bubalus bubalis (water buffalo)
KEGG pathway bbub00604
Organism: Bubalus bubalis (water buffalo) (Eukaryotes > Animals > Mammals > Artiodactyla)
Projected from a reference pathway through KEGG orthologs, so not all of it need apply to this organism.
Class: Metabolism > Glycan biosynthesis and metabolism

## Glycosphingolipid biosynthesis, ganglio series, LacCer => GT3 (module M00069, complete in this genome)
1) Lactosylceramide => GM3. CMP-N-acetylneuraminate + Lactosylceramide <=> CMP + GM3 (R05937, EC 2.4.3.9). Catalysed by lactosylceramide alpha-2,3-sialyltransferase (sialyltransferase 9): ST3GAL5 (102397894).
2) GM3 => GD3. CMP-N-acetylneuraminate + GM3 <=> CMP + GD3 (R05940, EC 2.4.3.8). Catalysed by alpha-N-acetylneuraminate alpha-2,8-sialyltransferase (sialyltransferase 8A): ST8SIA1 (102401968).
3) GD3 => GT3. CMP-N-acetylneuraminate + GD3 <=> CMP + GT3 (R05947, EC 2.4.3.8). Catalysed by alpha-N-acetyl-neuraminate alpha-2,8-sialyltransferase (sialyltransferase 8E): ST8SIA5 (102411478); alpha-N-acetylneuraminate alpha-2,8-sialyltransferase (sialyltransferase 8A): ST8SIA1.

## Further reactions
  Lactosylceramide => GA2. UDP-N-acetyl-D-galactosamine + Lactosylceramide <=> UDP + GA2 (R05938, EC 2.4.1.92). Catalysed by (N-Acetylneuraminyl)-galactosylglucosylceramide N-acetylgalactosaminyltransferase: B4GALNT1 (102409613).
  GA2 => Asialo-GM1. UDP-D-galactose + GA2 <=> UDP + Asialo-GM1 (R05956, EC 2.4.1.62). Catalysed by ganglioside galactosyltransferase: B3GALT4 (102398556).
  Asialo-GM1 => GM1b. CMP-N-acetylneuraminate + Asialo-GM1 <=> CMP + GM1b (R05957, EC 2.4.3.2). Catalysed by beta-galactoside alpha-2,3-sialyltransferase (sialyltransferase 4A): ST3GAL1 (102416340); beta-galactoside alpha-2,3-sialyltransferase (sialyltransferase 4B): ST3GAL2 (102412710).
  GM1b => GD1c. CMP-N-acetylneuraminate + GM1b <=> CMP + GD1c (R05958). Catalysed by alpha-N-acetyl-neuraminate alpha-2,8-sialyltransferase (sialyltransferase 8E): ST8SIA5.
  GM1b => GD1a. CMP-N-acetylneuraminate + GM1b <=> CMP + GD1a (R05959, EC 2.4.3.7). Catalysed by N-acetylgalactosaminide alpha-2,6-sialyltransferase (sialyltransferase 7C): ST6GALNAC3 (102415799); N-acetylgalactosaminide alpha-2,6-sialyltransferase (sialyltransferase 7D): ST6GALNAC4 (102396911); N-acetylgalactosaminide alpha-2,6-sialyltransferase (sialyltransferase 7E): ST6GALNAC5 (102404045); N-acetylgalactosaminide alpha-2,6-sialyltransferase (sialyltransferase 7F): ST6GALNAC6 (102397233).
  GM3 => GM2. UDP-N-acetyl-D-galactosamine + GM3 <=> UDP + GM2 (R05939, EC 2.4.1.92). Catalysed by (N-Acetylneuraminyl)-galactosylglucosylceramide N-acetylgalactosaminyltransferase: B4GALNT1.
  GM2 => GM1. UDP-D-galactose + GM2 <=> UDP + GM1 (R05941, EC 2.4.1.62). Catalysed by ganglioside galactosyltransferase: B3GALT4.
  GM1 => GD1a. CMP-N-acetylneuraminate + GM1 <=> CMP + GD1a (R05942, EC 2.4.3.2). Catalysed by beta-galactoside alpha-2,3-sialyltransferase (sialyltransferase 4A): ST3GAL1; beta-galactoside alpha-2,3-sialyltransferase (sialyltransferase 4B): ST3GAL2.
  GD1a => GT1a. CMP-N-acetylneuraminate + GD1a <=> CMP + GT1a (R05943, EC 2.4.3.-). Catalysed by alpha-N-acetyl-neuraminate alpha-2,8-sialyltransferase (sialyltransferase 8E): ST8SIA5.
  GD1a => GT1aalpha. CMP-N-acetylneuraminate + GD1a <=> CMP + GT1aalpha (R05945). Catalysed by N-acetylgalactosaminide alpha-2,6-sialyltransferase (sialyltransferase 7F): ST6GALNAC6.
  GM1 => GM2. GM1 + H2O <=> GM2 + D-Galactose (R06010, EC 3.2.1.23). Catalysed by beta-galactosidase: GLB1 (102415995).
  GM2 => GM3. GM2 + H2O <=> GM3 + N-Acetyl-D-galactosamine (R06004, EC 3.2.1.52). Catalysed by hexosaminidase: 102398732, 102407744, HEXA (102412255).
  GD3 => GD2. UDP-N-acetyl-D-galactosamine + GD3 <=> UDP + GD2 (R05946, EC 2.4.1.92). Catalysed by (N-Acetylneuraminyl)-galactosylglucosylceramide N-acetylgalactosaminyltransferase: B4GALNT1.
  GD2 => GD1b. UDP-D-galactose + GD2 <=> UDP + GD1b (R05948, EC 2.4.1.62). Catalysed by ganglioside galactosyltransferase: B3GALT4.
  GD1b => GT1b. CMP-N-acetylneuraminate + GD1b <=> CMP + GT1b (R05949, EC 2.4.3.2). Catalysed by beta-galactoside alpha-2,3-sialyltransferase (sialyltransferase 4A): ST3GAL1; beta-galactoside alpha-2,3-sialyltransferase (sialyltransferase 4B): ST3GAL2.
  GT1b => GQ1b. CMP-N-acetylneuraminate + GT1b <=> CMP + GQ1b (R05950, EC 2.4.99.-). Catalysed by alpha-N-acetyl-neuraminate alpha-2,8-sialyltransferase (sialyltransferase 8E): ST8SIA5.
  GT1b => GQ1balpha. CMP-N-acetylneuraminate + GT1b <=> CMP + GQ1balpha (R05951). Catalysed by N-acetylgalactosaminide alpha-2,6-sialyltransferase (sialyltransferase 7F): ST6GALNAC6.
  GT3 => GT2. UDP-N-acetyl-D-galactosamine + GT3 <=> UDP + GT2 (R05952, EC 2.4.1.92). Catalysed by (N-Acetylneuraminyl)-galactosylglucosylceramide N-acetylgalactosaminyltransferase: B4GALNT1.
  GT2 => GT1c. UDP-D-galactose + GT2 <=> UDP + GT1c (R05953, EC 2.4.1.62). Catalysed by ganglioside galactosyltransferase: B3GALT4.

## Other genes on the map
  SLC33A1 (102396664): acetyl-coenzyme A transporter 1 isoform X1 [K03372; EC 2.3.1.-]

## Modules complete in this genome
  Glycosphingolipid biosynthesis, ganglio series, LacCer => GT3 (M00069)
